L-valine degradation in Ensifer oleiphilus

Class: Amino-acid degradation. Proteins placed by automatic annotation (unreviewed entries).

Member: 3-hydroxyisobutyrate dehydrogenase (EC 1.1.1.31). Genes: mmsB (HT585_13495, A0A7Y6Q6E8)
  3-hydroxy-2-methylpropanoate + NAD(+) = 2-methyl-3-oxopropanoate + NADH + H(+) [RHEA:17681]
